Glutathione redox reactions II

Organism: Picea abies
Source: Plant Reactome R-PAB-1119298

Inferred computationally, by protein orthology, from the curated rice pathway; names of forms and residue numbers follow that pathway's proteins.

Part of: Cofactor biosyntheses

Steps:

Step 1. Glutathione-disulfide reductase
Inputs: GSSG + NADPH + H+
Outputs: 2 GSH + NADP+
Compartment: cytosol
Enzyme or catalyst: Glutathione-disulfide reductase., glutathione-disulfide reductase (NADPH) activity (EC 1.8.1.7)
Where:
  GSSG = glutathione disulfide(2-)
  GSH = glutathionate(1-)
  Glutathione-disulfide reductase. = any of MA_176143g0010, MA_483025g0010
Follows, from another pathway: glutathione peroxidase (in Glutathione redox reactions I)
Leads on, in another pathway, to: glutathione peroxidase (in Glutathione redox reactions I)

Members (2): MA_176143g0010, MA_483025g0010